Starch and sucrose metabolism in unclassified Muribaculaceae (metagenomic species pangenome msp_0786)
Subsystem of Gut microbiome atlas model msp_0786, a genome-scale metabolic model of unclassified Muribaculaceae (metagenomic species pangenome msp_0786). It holds 16 reactions.
The model file names no subsystems; reactions are grouped by the subsystem or pathway that their identifiers have in BiGG, VMH, KEGG or MetaCyc, so a group may be only a fragment of its pathway.

reaction | equation | compartment | EC | gene rule | PMID
beta-D-Glucoside glucohydrolase | H2O + CELB => 2 beta-D-Glucose | cytosol | 3.2.1.21 | - | -
1,4-beta-D-Glucan glucohydrolase | H2O + CELB => 2 D-Glucose | cytosol | 3.2.1.74, 3.2.1.21 | - | -
Amylomaltase (maltotriose) | Maltose + Amylotriose <=> D-Glucose + Maltotetraose | cytosol | 2.4.1.25 | - | -
Amylomaltase (maltotetraose) | Maltose + Maltotetraose <=> D-Glucose + Maltopentaose | cytosol | 2.4.1.25 | - | -
Amylomaltase (maltopentaose) | Maltose + Maltopentaose <=> D-Glucose + Maltohexaose | cytosol | 2.4.1.25 | - | -
alpha,alpha-Trehalose-6-phosphate phosphoglucohydrolase | H2O + Trehalose 6-phosphate => D-Glucose + D-glucose-6-phosphate | cytosol | 3.2.1.122, 3.2.1.93 | - | -
UDP-D-glucuronate carboxy-lyase | H+ + UDPglucuronate <=> CO2 + UDP-xylose | cytosol | 4.1.1.35 | - | -
UDPglucuronate 4-epimerase | UDPglucuronate <=> UDPgalacturonate | cytosol | 5.1.3.6 | - | -
beta-D-Glucose 1-phosphate 1,6-phosphomutase | beta-D-Glucose 1-phosphate <=> beta-D-Glucose 6-phosphate | cytosol | 5.4.2.6 | - | -
Dextrin 6-alpha-D-glucanohydrolase | H2O + Starch => D-Glucose + Amylose | cytosol | 3.2.1.33 | - | -
1,4-alpha-D-Glucan:orthophosphate alpha-D-glucosyltransferase | Phosphate + H+ + Starch <=> Glucose-1-phosphate + Amylose | cytosol | 2.4.1.1 | - | -
ATP:alpha-D-glucose-1-phosphate adenyltransferase | ATP + Glucose-1-phosphate <=> PPi + ADPglucose | cytosol | 2.7.7.27 | - | -
Cyclomaltodextrin dextrin-hydrolase (decyclizing) | H2O + Cyclomaltodextrin => Maltodextrin | cytosol | 3.2.1.54 | - | -
D-Glucoside glucohydrolase | H2O + D-Glucoside => D-Glucose + ROH | cytosol | 3.2.1.21 | - | -
1,4-alpha-D-Glucan maltohydrolase | Starch => 4 D-Glucose + Maltose | cytosol | 3.2.1.2 | - | -
alpha-D-Glucoside glucohydrolase | H2O + Maltose => 2 D-Glucose | cytosol | 3.2.1.20 | - | -